N(7)-methylguanine-tRNA biosynthesis in Sulfitobacter guttiformis

Class: tRNA modification. Proteins placed by automatic annotation (unreviewed entries).

Member: tRNA (guanine(46)-N(7))-methyltransferase (EC 2.1.1.33). Genes: trmB (C8N30_0789, A0A420DPU4)
  guanosine(46) in tRNA + S-adenosyl-L-methionine = N(7)-methylguanosine(46) in tRNA + S-adenosyl-L-homocysteine [RHEA:42708]
